A KEGG organism pathway
Organism: Solwaraspora sp. WMMA2056
The steps and any description are KEGG's general ones. This genome's genes are matched to them by orthology.
Only part of this genome's gene assignments is listed here.

Reactions
  Sulfate => Adenylyl sulfate. ATP + Sulfate <=> Diphosphate + Adenylyl sulfate (R00529, EC 2.7.7.4). Catalysed by sulfate adenylyltransferase subunit 2: cysD (O7608_31280).
  (2S,4S)-4-Hydroxy-2,3,4,5-tetrahydrodipicolinate => 2,3,4,5-Tetrahydrodipicolinate. 2,3,4,5-Tetrahydrodipicolinate + NAD+ + H2O <=> (2S,4S)-4-Hydroxy-2,3,4,5-tetrahydrodipicolinate + NADH + H+ (R04198, EC 1.17.1.8). Catalysed by 4-hydroxy-tetrahydrodipicolinate reductase: dapB (O7608_26340).
  (2S,4S)-4-Hydroxy-2,3,4,5-tetrahydrodipicolinate => 2,3,4,5-Tetrahydrodipicolinate. 2,3,4,5-Tetrahydrodipicolinate + NADP+ + H2O <=> (2S,4S)-4-Hydroxy-2,3,4,5-tetrahydrodipicolinate + NADPH + H+ (R04199, EC 1.17.1.8). Catalysed by 4-hydroxy-tetrahydrodipicolinate reductase: dapB.

This pathway is Monobactam biosynthesis - Solwaraspora sp. WMMA2056.
KEGG pathway solw00261
Class: Metabolism > Biosynthesis of other secondary metabolites
